A KEGG organism pathway
Organism: Sphaerospermopsis torques-reginae (Prokaryotes > Bacteria > Cyanobacteriota > Sphaerospermopsis)
Projected from a reference pathway through KEGG orthologs, so not all of it need apply to this organism.
Only part of this genome's gene assignments is listed here.

Reaction sequence 1:
(1) CO2 + D-Ribulose 1,5-bisphosphate => 3-Phospho-D-glycerate. D-Ribulose 1,5-bisphosphate + CO2 + H2O <=> 2 3-Phospho-D-glycerate (R00024, EC 4.1.1.39). Catalysed by ribulose-bisphosphate carboxylase large chain: K2F26_11730; ribulose-bisphosphate carboxylase small chain: K2F26_11740.
(2) 3-Phospho-D-glycerate => 3-Phospho-D-glyceroyl phosphate. ATP + 3-Phospho-D-glycerate <=> ADP + 3-Phospho-D-glyceroyl phosphate (R01512, EC 2.7.2.3). Catalysed by phosphoglycerate kinase: K2F26_23585.
(3) 3-Phospho-D-glyceroyl phosphate => D-Glyceraldehyde 3-phosphate. D-Glyceraldehyde 3-phosphate + Orthophosphate + NAD+ <=> 3-Phospho-D-glyceroyl phosphate + NADH + H+ (R01061, EC 1.2.1.12, 1.2.1.59). Catalysed by glyceraldehyde 3-phosphate dehydrogenase (phosphorylating): gap (K2F26_08820); glyceraldehyde-3-phosphate dehydrogenase (NAD(P)+) (phosphorylating): K2F26_13640. Alternatively: D-Glyceraldehyde 3-phosphate + Orthophosphate + NADP+ <=> 3-Phospho-D-glyceroyl phosphate + NADPH + H+ (R01063, EC 1.2.1.59). Catalysed by glyceraldehyde-3-phosphate dehydrogenase (NAD(P)+) (phosphorylating): K2F26_13640.
(4) D-Glyceraldehyde 3-phosphate <=> Glycerone phosphate (R01015, EC 5.3.1.1). Catalysed by triosephosphate isomerase (TIM): tpiA (K2F26_19035).
(5) D-Glyceraldehyde 3-phosphate + Glycerone phosphate => D-Fructose 1,6-bisphosphate. D-Fructose 1,6-bisphosphate <=> Glycerone phosphate + D-Glyceraldehyde 3-phosphate (R01068, EC 4.1.2.13). Catalysed by fructose-bisphosphate aldolase, class II: fba (K2F26_06960); fructose-bisphosphate aldolase, class I: K2F26_19370.
(6) D-Fructose 1,6-bisphosphate => D-Fructose 6-phosphate. D-Fructose 1,6-bisphosphate + H2O <=> D-Fructose 6-phosphate + Orthophosphate (R00762, EC 3.1.3.11). Catalysed by fructose-1,6-bisphosphatase I: fbp (K2F26_16420); fructose-1,6-bisphosphatase II / sedoheptulose-1,7-bisphosphatase: glpX (K2F26_08290).
(7) D-Fructose 6-phosphate + D-Glyceraldehyde 3-phosphate <=> D-Erythrose 4-phosphate + D-Xylulose 5-phosphate (R01067, EC 2.2.1.1). Catalysed by transketolase: tkt (K2F26_02615).
(8) D-Erythrose 4-phosphate + Glycerone phosphate => Sedoheptulose 1,7-bisphosphate. Sedoheptulose 1,7-bisphosphate <=> Glycerone phosphate + D-Erythrose 4-phosphate (R01829, EC 4.1.2.13). Catalysed by fructose-bisphosphate aldolase, class II: fba; fructose-bisphosphate aldolase, class I: K2F26_19370.
(9) From the product of step 7: D-Erythrose 4-phosphate + D-Fructose 6-phosphate => Sedoheptulose 7-phosphate + D-Glyceraldehyde 3-phosphate. Sedoheptulose 7-phosphate + D-Glyceraldehyde 3-phosphate <=> D-Erythrose 4-phosphate + D-Fructose 6-phosphate (R08575, EC 2.2.1.2). Catalysed by transaldolase: K2F26_08830, tal (K2F26_16425).
(10) From the product of step 8: Sedoheptulose 1,7-bisphosphate => Sedoheptulose 7-phosphate. Sedoheptulose 1,7-bisphosphate + H2O <=> Sedoheptulose 7-phosphate + Orthophosphate (R01845, EC 3.1.3.11, 3.1.3.37). Catalysed by fructose-1,6-bisphosphatase II / sedoheptulose-1,7-bisphosphatase: glpX.
(11) Sedoheptulose 7-phosphate + D-Glyceraldehyde 3-phosphate <=> D-Ribose 5-phosphate + D-Xylulose 5-phosphate (R01641, EC 2.2.1.1). Catalysed by transketolase: tkt.
(12) D-Ribose 5-phosphate <=> D-Ribulose 5-phosphate (R01056, EC 5.3.1.6). Catalysed by ribose 5-phosphate isomerase A: rpiA (K2F26_12530).
(13) From the product of step 11: D-Xylulose 5-phosphate => D-Ribulose 5-phosphate. D-Ribulose 5-phosphate <=> D-Xylulose 5-phosphate (R01529, EC 5.1.3.1). Catalysed by ribulose-phosphate 3-epimerase: rpe (K2F26_23740).
(14) D-Ribulose 5-phosphate => D-Ribulose 1,5-bisphosphate. ATP + D-Ribulose 5-phosphate <=> ADP + D-Ribulose 1,5-bisphosphate (R01523, EC 2.7.1.19). Catalysed by phosphoribulokinase: K2F26_01655, K2F26_20470.

Reaction sequence 2:
(1) Phosphoenolpyruvate + CO2 => Oxaloacetate. Orthophosphate + Oxaloacetate <=> H2O + Phosphoenolpyruvate + CO2 (R00345, EC 4.1.1.31). Catalysed by phosphoenolpyruvate carboxylase: ppc (K2F26_04305).
(2) Oxaloacetate => (S)-Malate. (S)-Malate + NAD+ <=> Oxaloacetate + NADH + H+ (R00342, EC 1.1.1.37). Catalysed by malate dehydrogenase: mdh (K2F26_07220).

Name of this pathway: Carbon fixation in photosynthetic organisms - Sphaerospermopsis torques-reginae
KEGG pathway stoq00710
Class: Metabolism > Energy metabolism

Modules complete in this genome:
* CAM (Crassulacean acid metabolism), dark (M00168)
* Reductive pentose phosphate cycle (Calvin cycle) (M00165)
